Organism: Beta vulgaris subsp. vulgaris
Source: MapMan bin assignment (MapMan store resource 534)

Genes assigned to this bin (1):
- bv3_050790_fjwk

MapMan bin: Amino acid metabolism > aspartate group amino acid biosynthesis > aspartate-derived amino acids > bifunctional homoserine dehydrogenase and aspartate kinase
Identifier: 4.2.2.4
Parent bin: Amino acid metabolism > aspartate group amino acid biosynthesis > aspartate-derived amino acids
